Organism: Cephalotus follicularis. Proteins placed by automatic annotation (unreviewed entries).

Sub-pathway: isopentenyl diphosphate from (R)-mevalonate
Step 1 of 3: mevalonate kinase (EC 2.7.1.36). Genes: CFOL_v3_06696 (A0A1Q3B546)
  (R)-mevalonate + ATP = (R)-5-phosphomevalonate + ADP + H(+) [RHEA:17065]

Pathway: isopentenyl diphosphate biosynthesis via mevalonate pathway (isoprenoid biosynthesis) in Cephalotus follicularis.
